Organism: Oryza sativa ssp. japonica
Source: MapMan bin assignment (PLAZA 5.0)

Genes assigned to this bin (2):
- LOC4329450 (acetolactate synthase 1, chloroplastic-like)
- LOC4335672 (probable acetolactate synthase 2, chloroplastic)

MapMan bin: Amino acid metabolism > biosynthesis > pyruvate family > pyruvate-derived amino acids > acetolactate synthase complex > catalytic subunit
Identifier: 4.1.3.2.1.1
Parent bin: Amino acid metabolism > biosynthesis > pyruvate family > pyruvate-derived amino acids > acetolactate synthase complex
